# Pyrimidine metabolism - Pseudomyxococcus flavus
KEGG pathway pfly00240
Organism: Pseudomyxococcus flavus (Prokaryotes > Bacteria > Myxococcota > Pseudomyxococcus)
Genes are placed on KEGG's reference pathway by orthology. The organism may not use every step.
Only part of this genome's gene assignments is listed here.
Class: Metabolism > Nucleotide metabolism

[Pyrimidine deoxyribonucleotide biosynthesis, UDP => dTTP (module M00938, complete in this genome)]
Step 1: UDP => dUDP. Reaction R02018.
Step 2: dUDP <=> dUTP. ATP + dUDP <=> ADP + dUTP (R02331, EC 2.7.4.6). Catalysed by nucleoside-diphosphate kinase: ndk (VZL07_33275).
Step 3: dUTP => dUMP. dUTP + H2O <=> dUMP + Diphosphate (R02100, EC 3.6.1.23). Catalysed by dUTP diphosphatase: dut (VZL07_24845).
Step 4: dUMP => dTMP. dUMP + 5,10-Methylenetetrahydrofolate <=> Dihydrofolate + dTMP (R02101, EC 2.1.1.45). Catalysed by thymidylate synthase: VZL07_06160.
Step 5: dTMP => dTDP. ATP + dTMP <=> ADP + dTDP (R02094, EC 2.7.4.9). Catalysed by dTMP kinase: tmk (VZL07_27730), tmk (VZL07_31640), tmk (VZL07_32730).
Step 6: dTDP <=> dTTP. ATP + dTDP <=> ADP + dTTP (R02093, EC 2.7.4.6). Catalysed by nucleoside-diphosphate kinase: ndk.

[Pyrimidine ribonucleotide biosynthesis, UMP => UDP/UTP,CDP/CTP (module M00052, partly present)]
Step 1: UMP <=> UDP. ATP + UMP <=> ADP + UDP (R00158, EC 2.7.4.22). Catalysed by uridylate kinase: pyrH (VZL07_03250).
Step 2: UDP <=> UTP. ATP + UDP <=> ADP + UTP (R00156, EC 2.7.4.6). Catalysed by nucleoside-diphosphate kinase: ndk.
Step 3: UTP => CTP. Reaction R00571 or R00573.
Step 4: CTP <=> CDP. ATP + CDP <=> ADP + CTP (R00570, EC 2.7.4.6). Catalysed by nucleoside-diphosphate kinase: ndk.

[Further reactions]
- L-Glutamine => Carbamoyl phosphate. 2 ATP + L-Glutamine + HCO3- + H2O <=> 2 ADP + Orthophosphate + L-Glutamate + Carbamoyl phosphate (R00575, EC 6.3.5.5). Catalysed by carbamoyl-phosphate synthase large subunit: carB (VZL07_32575); carbamoyl-phosphate synthase small subunit: carA (VZL07_33120).
- N-Carbamoyl-L-aspartate <=> (S)-Dihydroorotate. (S)-Dihydroorotate + H2O <=> N-Carbamoyl-L-aspartate (R01993, EC 3.5.2.3). Catalysed by dihydroorotase: VZL07_33115.
- Orotate + 5-Phospho-alpha-D-ribose 1-diphosphate <=> Orotidine 5'-phosphate. Orotidine 5'-phosphate + Diphosphate <=> Orotate + 5-Phospho-alpha-D-ribose 1-diphosphate (R01870, EC 2.4.2.10). Catalysed by orotate phosphoribosyltransferase: pyrE (VZL07_38700).
- Orotidine 5'-phosphate => UMP. Orotidine 5'-phosphate <=> UMP + CO2 (R00965, EC 4.1.1.23). Catalysed by orotidine-5'-phosphate decarboxylase: pyrF (VZL07_05975).
- 3-Oxopropanoate => 3-Hydroxypropanoate. 3-Hydroxypropanoate + NADP+ <=> 3-Oxopropanoate + NADPH + H+ (R09289, EC 1.1.1.-). Catalysed by 3-hydroxy acid dehydrogenase / malonic semialdehyde reductase: ydfG (VZL07_11080).
- UMP => Uridine. UMP + H2O <=> Uridine + Orthophosphate (R00963, EC 3.1.3.5). Catalysed by 5'/3'-nucleotidase: surE (VZL07_37850); 5'-nucleotidase / UDP-sugar diphosphatase: VZL07_28125.
- Uridine => UMP. ATP + Uridine <=> ADP + UMP (R00964, EC 2.7.1.48). Catalysed by uridine kinase: udk (VZL07_36260).
- Uracil <=> Pseudouridine 5'-phosphate. Uracil + D-Ribose 5-phosphate <=> Pseudouridine 5'-phosphate + H2O (R01055, EC 4.2.1.70). Catalysed by pseudouridylate synthase: VZL07_32335.
- Uridine => UMP. UTP + Uridine <=> UDP + UMP (R00967). Catalysed by uridine kinase: udk.
- Uridine => UMP. GTP + Uridine <=> GDP + UMP (R00968, EC 2.7.1.48). Catalysed by uridine kinase: udk.
- Uridine => UMP. ITP + Uridine <=> IDP + UMP (R00970). Catalysed by uridine kinase: udk.
- Uridine => UMP. dGTP + Uridine <=> dGDP + UMP (R01880). Catalysed by uridine kinase: udk.
- Uridine => UMP. dTTP + Uridine <=> dTDP + UMP (R02097). Catalysed by uridine kinase: udk.
- Uridine => UMP. dCTP + Uridine <=> dCDP + UMP (R02327). Catalysed by uridine kinase: udk.
- Uridine => UMP. dUTP + Uridine <=> dUDP + UMP (R02332). Catalysed by uridine kinase: udk.
- dUMP => dUDP. ATP + dUMP <=> ADP + dUDP (R02098, EC 2.7.4.9). Catalysed by dTMP kinase: tmk.
- dUMP => Deoxyuridine. dUMP + H2O <=> Deoxyuridine + Orthophosphate (R02102, EC 3.1.3.5). Catalysed by 5'/3'-nucleotidase: surE; 5'-nucleotidase / UDP-sugar diphosphatase: VZL07_28125.
- dTMP => Thymidine. dTMP + H2O <=> Thymidine + Orthophosphate (R01569, EC 3.1.3.5). Catalysed by 5'/3'-nucleotidase: surE; 5'-nucleotidase / UDP-sugar diphosphatase: VZL07_28125.
- dTTP => dTMP. dTTP + H2O <=> dTMP + Diphosphate (R11323, EC 3.6.1.9). Catalysed by nucleoside triphosphate diphosphatase: mazG (VZL07_00215).
- UTP => UMP. UTP + H2O <=> UMP + Diphosphate (R00662, EC 3.6.1.9). Catalysed by nucleoside triphosphate diphosphatase: mazG.
- CTP => CMP. CTP + H2O <=> CMP + Diphosphate (R00515, EC 3.6.1.9). Catalysed by nucleoside triphosphate diphosphatase: mazG.
- Cytidine => CMP. ATP + Cytidine <=> ADP + CMP (R00513, EC 2.7.1.48). Catalysed by uridine kinase: udk.
- CMP => Cytidine. CMP + H2O <=> Cytidine + Orthophosphate (R00511, EC 3.1.3.5). Catalysed by 5'/3'-nucleotidase: surE; 5'-nucleotidase / UDP-sugar diphosphatase: VZL07_28125.
- Cytidine => CMP. UTP + Cytidine <=> UDP + CMP (R00516). Catalysed by uridine kinase: udk.
- CMP <=> CDP. ATP + CMP <=> ADP + CDP (R00512, EC 2.7.4.25). Catalysed by CMP/dCMP kinase: cmk (VZL07_35730).
- dCDP <=> dCTP. ATP + dCDP <=> ADP + dCTP (R02326, EC 2.7.4.6). Catalysed by nucleoside-diphosphate kinase: ndk.
- dCMP => Deoxycytidine. dCMP + H2O <=> Deoxycytidine + Orthophosphate (R01664, EC 3.1.3.5). Catalysed by 5'/3'-nucleotidase: surE; 5'-nucleotidase / UDP-sugar diphosphatase: VZL07_28125.
- dCMP <=> dCDP. ATP + dCMP <=> ADP + dCDP (R01665, EC 2.7.4.25). Catalysed by CMP/dCMP kinase: cmk.
- 2'-Deoxy-5-hydroxymethylcytidine-5'-diphosphate => 2'-Deoxy-5-hydroxymethylcytidine-5'-triphosphate. 2'-Deoxy-5-hydroxymethylcytidine-5'-diphosphate + ATP <=> 2'-Deoxy-5-hydroxymethylcytidine-5'-triphosphate + ADP (R00139, EC 2.7.4.6). Catalysed by nucleoside-diphosphate kinase: ndk.
- Deoxycytidine => Deoxyuridine. Deoxycytidine + H2O <=> Deoxyuridine + Ammonia (R02485, EC 3.5.4.5). Catalysed by cytidine deaminase: VZL07_04915.
- Cytidine => CMP. GTP + Cytidine <=> GDP + CMP (R00517, EC 2.7.1.48). Catalysed by uridine kinase: udk.
- Cytidine => CMP. dATP + Cytidine <=> dADP + CMP (R01548). Catalysed by uridine kinase: udk.
- Cytidine => Uridine. Cytidine + H2O <=> Uridine + Ammonia (R01878, EC 3.5.4.5). Catalysed by cytidine deaminase: VZL07_04915.
- Cytidine => CMP. dGTP + Cytidine <=> dGDP + CMP (R02091). Catalysed by uridine kinase: udk.
- Cytidine => CMP. dCTP + Cytidine <=> dCDP + CMP (R02371). Catalysed by uridine kinase: udk.
- Cytidine => CMP. dUTP + Cytidine <=> dUDP + CMP (R02372). Catalysed by uridine kinase: udk.
- 3'-UMP => Uridine. 3'-UMP + H2O <=> Uridine + Orthophosphate (R01877, EC 3.1.3.6). Catalysed by 5'/3'-nucleotidase: surE.
- 3'-CMP => Cytidine. 3'-CMP + H2O <=> Cytidine + Orthophosphate (R02370, EC 3.1.3.6). Catalysed by 5'/3'-nucleotidase: surE.

[Modules complete in this genome]
- Pyrimidine deoxyribonucleotide biosynthesis, UDP => dTTP (M00938)
